TRNA-queuosine biosynthesis in Nitrobacter vulgaris

Class: tRNA modification. Proteins placed by automatic annotation (unreviewed entries).

Member: preQ1 synthase (EC 1.7.1.13). Genes: queF (B2M20_10615, A0A1V4HY93)
  7-aminomethyl-7-carbaguanine + 2 NADP(+) = 7-cyano-7-carbaguanine + 2 NADPH + 3 H(+) [RHEA:13409]
Member: tRNA-guanosine(34) preQ1 transglycosylase (EC 2.4.2.29). Genes: tgt (B2M20_10465, A0A1V4HZC3)
  7-aminomethyl-7-carbaguanine + guanosine(34) in tRNA = 7-aminomethyl-7-carbaguanosine(34) in tRNA + guanine [RHEA:24104]
Member: S-adenosylmethionine:tRNA ribosyltransferase-isomerase (EC 2.4.99.17). Genes: queA (B2M20_10470, A0A1V4HY65)
  7-aminomethyl-7-carbaguanosine(34) in tRNA + S-adenosyl-L-methionine = epoxyqueuosine(34) in tRNA + adenine + L-methionine + 2 H(+) [RHEA:32155]
Member: epoxyqueuosine reductase (EC 1.17.99.6). Genes: queH (B2M20_16345, A0A1V4HV85)
  epoxyqueuosine(34) in tRNA + AH2 = queuosine(34) in tRNA + A + H2O [RHEA:32159]
